Pathway: Mismatch repair - Cereibacter sphaeroides KD131
KEGG pathway rsk03430
Organism: Cereibacter sphaeroides KD131 (Prokaryotes > Bacteria > Alphaproteobacteria > Cereibacter)
Genes are placed on KEGG's reference pathway by orthology. The organism may not use every step.
Class: Genetic Information Processing > Replication and repair

DNA mismatch repair (MMR) is a highly conserved biological pathway that plays a key role in maintaining genomic stability. MMR corrects DNA mismatches generated during DNA replication, thereby preventing mutations from becoming permanent in dividing cells. MMR also suppresses homologous recombination and was recently shown to play a role in DNA damage signaling. Defects in MMR are associated with genome-wide instability, predisposition to certain types of cancer including HNPCC, resistance to certain chemotherapeutic agents, and abnormalities in meiosis and sterility in mammalian systems. The Escherichia coli MMR pathway has been extensively studied and is well characterized. In E. coli, the mismatch-activated MutS-MutL-ATP complex licenses MutH to incise the nearest unmethylated GATC sequence. UvrD and an exonuclease generate a gap. This gap is filled by pol III and DNA ligase. The GATC sites are then methylated by Dam. Several human MMR proteins have been identified based on their homology to E. coli MMR proteins. These include human homologs of MutS and MutL. Although E. coli MutS and MutL proteins are homodimers, human MutS and MutL homologs are heterodimers. The role of hemimethylated dGATC sites as a signal for strand discrimination is not conserved from E. coli to human. Human MMR is presumed to be nick-directed in vivo, and is thought to discriminate daughter and template strands using a strand-specific nick.

## Genes
RSKD131_2616: DNA mismatch repair protein mutS [K03555]
RSKD131_2493: DNA mismatch repair protein MutL [K03572]
RSKD131_0400: ATP-dependent DNA helicase, Rep family [K03657; EC 5.6.2.4]
RSKD131_4116: Hypothetical Protein [K03657; EC 5.6.2.4]
RSKD131_4143: ATP-dependent DNA helicase [K03657; EC 5.6.2.4]
RSKD131_0152: Exodeoxyribonuclease 7 large subunit [K03601; EC 3.1.11.6]
RSKD131_2532: Exodeoxyribonuclease VII small subunit [K03602; EC 3.1.11.6]
RSKD131_1736: Single-stranded-DNA-specific exonuclease RecJ [K07462; EC 3.1.-.-]
RSKD131_0095: Single-stranded DNA-binding protein [K03111]
RSKD131_3721: DNA polymerase III, alpha subunit [K02337; EC 2.7.7.7]
RSKD131_2743: DNA polymerase III, beta subunit [K02338; EC 2.7.7.7]
RSKD131_2068: DNA polymerase III, subunits gamma and tau [K02343; EC 2.7.7.7]
RSKD131_2207: DNA polymerase III, delta subunit [K02340; EC 2.7.7.7]
RSKD131_2031: DNA polymerase III, delta prime subunit [K02341; EC 2.7.7.7]
RSKD131_1912: DNA polymerase III, epsilon subunit precursor [K02342; EC 2.7.7.7]
RSKD131_2634: DNA polymerase III, epsilon subunit [K02342; EC 2.7.7.7]
RSKD131_4064: Exonuclease [K02342; EC 2.7.7.7]
RSKD131_1214: DNA polymerase III chi subunit [K02339; EC 2.7.7.7]
RSKD131_0934: DNA ligase [K01972; EC 6.5.1.2]
RSKD131_0349: D12 class N6 adenine-specific DNA methyltransferase [K06223; EC 2.1.1.72]
RSKD131_1471: D12 class N6 adenine-specific DNA methyltransferase [K06223; EC 2.1.1.72]
RSKD131_3025: D12 class N6 adenine-specific DNA methyltransferase [K06223; EC 2.1.1.72]
RSKD131_3994: D12 class N6 adenine-specific DNA methyltransferase [K06223; EC 2.1.1.72]
